zeaxanthin biosynthesis

Organism: Rosa chinensis
Source: RchinensisCyc enzyme list, placed on PMN pathways by enzyme name (computationally predicted pathway/genome database)

Identifier: PWY-5944
Pathway class: C40 Carotenoid Biosynthesis
Part of: superpathway of carotenoid biosynthesis in plants
Linked pathways: β-carotene -> β-carotene biosynthesis
Evidence in the reference record: computational

Summary (from the reference record of this pathway):
General information: Carotenoids with cyclic ends are integral constituents of plants, algae and cyanobacteria photosynthetic reaction centers. Animals, including humans, cannot synthesize carotenoids, although they are an essential source of retinoids and vitamin A. These isoprenoids pigments are lipid-soluble and are involved in a variety of functions including: protection against photooxidative stress through energy-dissipation of excess light absorbed by the antenna pigments; light-harvest for photosynthesis; the prominent lutein, as well as zeaxanthin, are involved in the reduction of cataract and macular degeneration; others are exploited as coloring agents in flowers and fruits to attract pollinators (and in industry as food colorant) and agents of seed dispersal; finally they are precursors for the plant growth hormone abscisic acid and vitamin A (for a succinct review of the applications of carotenoids, see [PMID 15012246]). Carotenoids are C40 isoprenoids which consist of eight isoprene units and can be divided in two major groups: carotene and xanthophylls. Carotenes are linear or cyclized hydrocarbons such as lycopene, α-carotene and β-carotene. Xanthophylls are oxygenated derivatives (epoxy, keto or hydroxyl groups) of carotenes; for example: lutein, zeaxanthin. The carotenoid composition varies from species to species; the concentration and composition of xanthophylls are affected by light intensity and the accumulation of specific carotenoids in fruit and flower chromoplasts is a highly, developmentally regulated process [PMID 12232210, 8485401]. Important carotenoids variations are observed during fruit ripening (for review, see [PMID 10205893]). Higher plant chloroplasts typically accumulate lutein, β-carotene, violaxanthin and neoxanthin in the thylakoid membrane-bound photosystems [PMID 1885603]. β-Carotene is generally found in the reaction center where it plays a critical photoprotective role by quenching triplet chlorophyll and singlet oxygen, and can undergo rapid degradation during photooxidation. Adjacent to the reaction centers, in the core complex proteins, β-carotene and lutein can be found [PMID 1885603, 8444169]. Finally, the surrounding antenna complexes contain xanthophylls (lutein, violaxanthin and neoxanthin) [PMID 1885603, 8444169]. In the chromoplasts of ripening fruits and flower petals, and in the chloroplasts of senescing leaves, the carotenoids are found in membranes or in oil bodies or other structures within the stroma. This pathway: Carotenes are oxygenated in various ways (hydroxylation, epoxydation, de-epoxidation) to form xanthophylls which comprise most of the carotenoid pigments in the thylakoid membranes. Hydroxylations play an important role in the oxygenation of carotenes and are catalyzed by hydroxylases acting specifically onto β or ε rings. It has been postulated that the regulation of ε-cyclase, possibly through control of gene expression, determines xanthophylls composition in leaves and other plant tissues, since its products (δ-carotene) is destined to the α-carotene branch [PMID 10205893]. Zeaxanthin is one of the most common carotenoid alcohols found in nature. It is the pigment that gives corn, saffron, and many other plants their characteristic color. Zeaxanthin breaks down to form picrocrocin and safranal, which are responsible for the taste and aroma of saffron.

Reactions in order:
1. β-carotene + dioxygen + 2 reduced ferredoxin [iron-sulfur] cluster + 2 H+ => β-cryptoxanthin + H2O + 2 oxidized ferredoxin [iron-sulfur] cluster (EC 1.14.99.-; RXN-8025)
   enzyme: Beta-carotene 3-hydroxylase, encoded by RcHm_v2.0_Chr1g0378281, RcHm_v2.0_Chr7g0196841
2. β-cryptoxanthin + dioxygen + 2 reduced ferredoxin [iron-sulfur] cluster + 2 H+ => zeaxanthin + H2O + 2 oxidized ferredoxin [iron-sulfur] cluster (EC 1.14.99.-; RXN-8026)
   no enzyme is linked to this step in the database

Genes (2): RcHm_v2.0_Chr1g0378281, RcHm_v2.0_Chr7g0196841
